Organism: Zea mays CML69
Source: MaizeGDB_E2P2_CML69 E2P2 pathway table (computationally predicted pathway/genome database)

Reactions in order:
1. L-tryptophan + pyruvate <=> L-alanine + (indol-3-yl)pyruvate (EC 2.6.1.99)
   enzyme: L-tryptophan--pyruvate aminotransferase, encoded by Zm00020ab122990, Zm00020ab341810
2. (indol-3-yl)pyruvate + NADPH + dioxygen + H+ => (indol-3-yl)acetate + CO2 + NADP+ + H2O (EC 1.14.13.168)
   enzyme: indole-3-pyruvate monooxygenase, encoded by Zm00020ab005000, Zm00020ab030530, Zm00020ab031330, Zm00020ab090160, Zm00020ab097660, Zm00020ab098870, Zm00020ab098880, Zm00020ab120150, Zm00020ab136620, Zm00020ab160230, Zm00020ab170210, Zm00020ab170220, Zm00020ab170230, Zm00020ab170240, Zm00020ab170250, Zm00020ab268750, Zm00020ab295180, Zm00020ab310100, Zm00020ab337410, Zm00020ab367040, Zm00020ab401910, Zm00020ab415570, Zm00020ab426360

Genes (25): Zm00020ab122990, Zm00020ab341810, Zm00020ab005000, Zm00020ab030530, Zm00020ab031330, Zm00020ab090160, Zm00020ab097660, Zm00020ab098870, Zm00020ab098880, Zm00020ab120150, Zm00020ab136620, Zm00020ab160230, Zm00020ab170210, Zm00020ab170220, Zm00020ab170230, Zm00020ab170240, Zm00020ab170250, Zm00020ab268750, Zm00020ab295180, Zm00020ab310100, Zm00020ab337410, Zm00020ab367040, Zm00020ab401910, Zm00020ab415570, Zm00020ab426360

The pathway described above is: indole-3-acetate biosynthesis I

Identifier: PWYDQC-4
Synonyms: auxin biosynthesis; IPA auxin biosynthesis; IAA biosynthesis I; indole-3-acetic acid biosynthesis I
Pathway class: Auxin Biosynthesis
Evidence in the reference record: computational

Summary (from the reference record of this pathway):
The phytohormone family of auxins regulates many plant biological processes including cell division, elongation, differentiation, root initiation, tropic responses, flowering, fruit ripening, and senescence [PMID 15749753]. Indole-3-acetic acid (IAA) is the most abundant natural plant auxin. This is the main tryptophan-dependent pathway for auxin biosynthesis in Arabidopsis thaliana and most likely other plants as well [PMID 22025724, 22155950]. Prior to the work of [PMID 22025724], each of the 2 reactions in this pathway were believed to participate in separate tryptophan-dependent pathways for auxin synthesis, one involving indole-3-pyruvate (IPA) and one involving a tryptamine intermediate (see indole-3-acetate biosynthesis II for a diagram that integrates the various pathway that have been suggested for IAA biosynthesis). However, it has now been shown that both enzymes participate in a simple pathway that generates indole-3-acetate from L-tryptophan in two steps [PMID 22025724]. Studies of Arabidopsis mutants indicate that indole acetaldehyde, previously considered an intermediate in the conversion of IPA to IAA, is not formed [PMID 22025724]. The pathway has been confirmed in several ways, including expression of the Arabidopsis YUC2 protein in E coli [PMID 22025724]. Mutations in the orthologous maize genes spi1 and vt2 greatly reduce auxin levels and have severe phenotypes, indicating that this pathway is important in maize as well [PMID 18799737, 21335375]. Double spi1/vt2 mutants have the same reduction in auxin levels as the vt2 single mutant, supporting the conclusion that these genes function in the same pathway [PMID 21335375].
